EMBL GEMs Streptomyces guanduensis CGMCC 4 2022: Membrane Lipid Metabolism
Organism: Streptomyces guanduensis CGMCC 4 2022
52 reactions and 29 genes.
The model file names no subsystems; reactions are grouped by the subsystem or pathway that their identifiers have in BiGG, VMH, KEGG or MetaCyc, so a group may be only a fragment of its pathway.

reaction | equation | compartment | EC | gene rule | PMID
Acyl-CoA dehydrogenase (butanoyl-CoA) | Butanoyl-CoA + FAD ⇌ Crotonoyl-CoA + FADH2 | cytosol | 1.3.99.3 | WP_093782428.1 or WP_093782814.1 or WP_093784843.1 or WP_093786315.1 or WP_093786578.1 or WP_093786579.1 or WP_093787654.1 or WP_093788056.1 | -
3-hydroxyacyl-CoA dehydratase (3-hydroxybutanoyl-CoA) | (S)-3-Hydroxybutanoyl-CoA ⇌ Crotonoyl-CoA + H2O | cytosol | 4.2.1.55 | WP_093783356.1 or WP_093783632.1 or WP_093784721.1 or WP_093785223.1 or WP_093786291.1 or WP_093786459.1 | -
Acyl-CoA dehydrogenase (hexanoyl-CoA) | FAD + Hexanoyl-CoA (n-C6:0CoA) ⇌ FADH2 + Trans-Hex-2-enoyl-CoA | cytosol | 1.3.99.3 | WP_093782428.1 or WP_093782814.1 or WP_093784843.1 or WP_093786315.1 or WP_093786578.1 or WP_093786579.1 or WP_093787654.1 or WP_093788056.1 | -
3-hydroxyacyl-CoA dehydratase (3-hydroxyhexanoyl-CoA) | (S)-3-Hydroxyhexanoyl-CoA ⇌ H2O + Trans-Hex-2-enoyl-CoA | cytosol | 4.2.1.74 | WP_093783356.1 or WP_093783632.1 or WP_093784721.1 or WP_093785223.1 or WP_093786291.1 or WP_093786459.1 | -
Acyl-CoA dehydrogenase (octanoyl-CoA) | FAD + Octanoyl-CoA (n-C8:0CoA) ⇌ FADH2 + Trans-Oct-2-enoyl-CoA | cytosol | 1.3.99.3 | WP_093782428.1 or WP_093782814.1 or WP_093784843.1 or WP_093786578.1 or WP_093786579.1 or WP_093787654.1 or WP_093788056.1 | -
3-hydroxyacyl-CoA dehydratase (3-hydroxyoctanoyl-CoA) | (S)-3-Hydroxyoctanoyl-CoA ⇌ H2O + Trans-Oct-2-enoyl-CoA | cytosol | 4.2.1.74 | WP_093783356.1 or WP_093783632.1 or WP_093784721.1 or WP_093785223.1 or WP_093786291.1 or WP_093786459.1 | -
Acyl-CoA dehydrogenase (dodecanoyl-CoA) | Dodecanoyl-CoA (n-C12:0CoA) + FAD → Trans-Dodec-2-enoyl-CoA + FADH2 | cytosol | 1.3.99.3 | WP_093782428.1 or WP_093782814.1 or WP_093784843.1 or WP_093786578.1 or WP_093786579.1 or WP_093787654.1 or WP_093788056.1 | -
3-hydroxyacyl-CoA dehydratase (3-hydroxydodecanoyl-CoA) | (S)-3-Hydroxydodecanoyl-CoA ⇌ Trans-Dodec-2-enoyl-CoA + H2O | cytosol | 4.2.1.74 | WP_093783356.1 or WP_093783632.1 or WP_093784721.1 or WP_093785223.1 or WP_093786291.1 or WP_093786459.1 | -
Acyl-CoA dehydrogenase (tetradecanoyl-CoA) | FAD + Tetradecanoyl-CoA (n-C14:0CoA) ⇌ FADH2 + Trans-Tetradec-2-enoyl-CoA | cytosol | 1.3.99.3 | WP_093782428.1 or WP_093782814.1 or WP_093784843.1 or WP_093786578.1 or WP_093786579.1 or WP_093787654.1 or WP_093788056.1 | -
3-cis-2-trans-enoyl-CoA isomerase | Tetradecenoyl-CoA (n-C14:1CoA) ⇌ Trans-Tetradec-2-enoyl-CoA | cytosol | 5.3.3.8 | WP_093783356.1 or WP_093783632.1 or WP_093784721.1 or WP_093785223.1 or WP_093786291.1 or WP_093786459.1 | -
3-hydroxyacyl-CoA dehydratase (3-hydroxytetradecanoyl-CoA) | (S)-3-Hydroxytetradecanoyl-CoA ⇌ H2O + Trans-Tetradec-2-enoyl-CoA | cytosol | 4.2.1.74 | WP_093783356.1 or WP_093783632.1 or WP_093784721.1 or WP_093785223.1 or WP_093786291.1 or WP_093786459.1 | -
Acyl-CoA dehydrogenase (octadecanoyl-CoA) | FAD + Stearoyl-CoA (n-C18:0CoA) ⇌ FADH2 + Trans-Octadec-2-enoyl-CoA | cytosol | - | WP_093782428.1 or WP_093782814.1 or WP_093784843.1 or WP_093786578.1 or WP_093786579.1 or WP_093787654.1 or WP_093788056.1 | -
3-cis-2-trans-enoyl-CoA isomerase | Octadecenoyl-CoA (n-C18:1CoA) ⇌ Trans-Octadec-2-enoyl-CoA | cytosol | 5.3.3.8 | WP_093783356.1 or WP_093783632.1 or WP_093784721.1 or WP_093785223.1 or WP_093786291.1 or WP_093786459.1 | -
3-hydroxyacyl-CoA dehydratase (3-hydroxyoctadecanoyl-CoA) | (S)-3-Hydroxyoctadecanoyl-CoA ⇌ H2O + Trans-Octadec-2-enoyl-CoA | cytosol | 4.2.1.134 | WP_093783356.1 or WP_093783632.1 or WP_093784721.1 or WP_093785223.1 or WP_093786291.1 or WP_093786459.1 | -
3-cis-2-trans-enoyl-CoA isomerase | Hexadecenoyl-CoA (n-C16:1CoA) ⇌ Trans-Hexadec-2-enoyl-CoA | cytosol | 5.3.3.8 | WP_093783356.1 or WP_093783632.1 or WP_093784721.1 or WP_093785223.1 or WP_093786291.1 or WP_093786459.1 | -
Acyl-CoA dehydrogenase (hexadecanoyl-CoA) | FAD + Palmitoyl-CoA (n-C16:0CoA) ⇌ FADH2 + Trans-Hexadec-2-enoyl-CoA | cytosol | 1.3.99.3 | WP_093782428.1 or WP_093782814.1 or WP_093784843.1 or WP_093786578.1 or WP_093786579.1 or WP_093787654.1 or WP_093788056.1 | -
3-hydroxyacyl-CoA dehydratase (3-hydroxyhexadecanoyl-CoA) | (S)-3-Hydroxyhexadecanoyl-CoA ⇌ H2O + Trans-Hexadec-2-enoyl-CoA | cytosol | 4.2.1.74 | WP_093783356.1 or WP_093783632.1 or WP_093784721.1 or WP_093785223.1 or WP_093786291.1 or WP_093786459.1 | -
Acetyl-CoA C-acetyltransferase | 2 Acetyl-CoA ⇌ Acetoacetyl-CoA + CoA | cytosol | 2.3.1.9 | WP_093782679.1 or WP_093783390.1 or WP_093784872.1 or WP_093785721.1 or WP_093785754.1 or WP_093786458.1 | -
3-hydroxyacyl-CoA dehydrogenase (acetoacetyl-CoA) | Acetoacetyl-CoA + H+ + NADH ⇌ (S)-3-Hydroxybutanoyl-CoA + NAD+ | cytosol | 1.1.1.35 | WP_093783402.1 or WP_093785223.1 or WP_093786459.1 | -
3-hydroxyacyl-CoA dehydrogenase (acetoacetyl-CoA) | (S)-3-Hydroxybutanoyl-CoA + NAD+ → Acetoacetyl-CoA + H+ + NADH | cytosol | 1.1.1.35 | WP_093783442.1 or WP_093785223.1 or WP_093786459.1 | -
3-ketoacyl-CoA thiolase | Acetoacetyl-CoA + CoA → 2 Acetyl-CoA | cytosol | 2.3.1.9 | WP_093784872.1 or WP_093786458.1 | -
Acetyl-CoA C-acyltransferase (butanoyl-CoA) (r) | Acetyl-CoA + Butanoyl-CoA ⇌ 3-Oxohexanoyl-CoA + CoA | cytosol | 2.3.1.9 | WP_093784872.1 or WP_093785754.1 or WP_093786458.1 | -
3-hydroxyacyl-CoA dehydrogenase (3-oxohexanoyl-CoA) | 3-Oxohexanoyl-CoA + H+ + NADH ⇌ (S)-3-Hydroxyhexanoyl-CoA + NAD+ | cytosol | 1.1.1.35 | WP_093783402.1 or WP_093785223.1 or WP_093786459.1 | -
3-hydroxyacyl-CoA dehydrogenase (3-oxohexanoyl-CoA) | (S)-3-Hydroxyhexanoyl-CoA + NAD+ → 3-Oxohexanoyl-CoA + H+ + NADH | cytosol | 1.1.1.35 | WP_093783442.1 or WP_093785223.1 or WP_093786459.1 | -
Acetyl-CoA C-acyltransferase (hexanoyl-CoA) (r) | Acetyl-CoA + Hexanoyl-CoA (n-C6:0CoA) ⇌ 3-Oxooctanoyl-CoA + CoA | cytosol | 2.3.1.9 | WP_093784872.1 or WP_093785754.1 or WP_093786458.1 | -
3-hydroxyacyl-CoA dehydrogenase (3-oxooctanoyl-CoA) | 3-Oxooctanoyl-CoA + H+ + NADH ⇌ (S)-3-Hydroxyoctanoyl-CoA + NAD+ | cytosol | 1.1.1.35 | WP_093783402.1 or WP_093785223.1 or WP_093786459.1 | -
3-hydroxyacyl-CoA dehydrogenase (3-oxooctanoyl-CoA) | (S)-3-Hydroxyoctanoyl-CoA + NAD+ → 3-Oxooctanoyl-CoA + H+ + NADH | cytosol | 1.1.1.35 | WP_093783442.1 or WP_093785223.1 or WP_093786459.1 | -
Acetyl-CoA C-acyltransferase (octanoyl-CoA) (r) | Acetyl-CoA + Octanoyl-CoA (n-C8:0CoA) ⇌ 3-Oxodecanoyl-CoA + CoA | cytosol | 2.3.1.9 | WP_093784872.1 or WP_093785754.1 or WP_093786458.1 | -
3-hydroxyacyl-CoA dehydrogenase (3-oxodecanoyl-CoA) | 3-Oxodecanoyl-CoA + H+ + NADH ⇌ (S)-3-Hydroxydecanoyl-CoA + NAD+ | cytosol | 1.1.1.35 | WP_093783402.1 or WP_093785223.1 or WP_093786459.1 | -
3-hydroxyacyl-CoA dehydratase (3-hydroxydecanoyl-CoA) | (S)-3-Hydroxydecanoyl-CoA ⇌ Trans-Dec-2-enoyl-CoA + H2O | cytosol | 4.2.1.74 | WP_093783356.1 or WP_093783632.1 or WP_093784721.1 or WP_093785223.1 or WP_093786291.1 or WP_093786459.1 | -
Acyl-CoA dehydrogenase (decanoyl-CoA) | Decanoyl-CoA (n-C10:0CoA) + FAD ⇌ Trans-Dec-2-enoyl-CoA + FADH2 | cytosol | 1.3.99.3 | WP_093782428.1 or WP_093782814.1 or WP_093784843.1 or WP_093786578.1 or WP_093786579.1 or WP_093787654.1 or WP_093788056.1 | -
3-hydroxyacyl-CoA dehydrogenase (3-oxodecanoyl-CoA) | (S)-3-Hydroxydecanoyl-CoA + NAD+ → 3-Oxodecanoyl-CoA + H+ + NADH | cytosol | 1.1.1.35 | WP_093783442.1 or WP_093785223.1 or WP_093786459.1 | -
Acetyl-CoA C-acyltransferase (dodecanoyl-CoA) (r) | Acetyl-CoA + Dodecanoyl-CoA (n-C12:0CoA) ⇌ 3-Oxotetradecanoyl-CoA + CoA | cytosol | 2.3.1.9 | WP_093784872.1 or WP_093785754.1 or WP_093786458.1 | -
3-hydroxyacyl-CoA dehydrogenase (3-oxotetradecanoyl-CoA) | 3-Oxotetradecanoyl-CoA + H+ + NADH ⇌ (S)-3-Hydroxytetradecanoyl-CoA + NAD+ | cytosol | 1.1.1.35 | WP_093783402.1 or WP_093785223.1 or WP_093786459.1 | -
3-hydroxyacyl-CoA dehydrogenase (3-oxotetradecanoyl-CoA) | (S)-3-Hydroxytetradecanoyl-CoA + NAD+ → 3-Oxotetradecanoyl-CoA + H+ + NADH | cytosol | 1.1.1.35 | WP_093783442.1 or WP_093785223.1 or WP_093786459.1 | -
Acetyl-CoA C-acyltransferase (tetradecanoyl-CoA) (r) | Acetyl-CoA + Tetradecanoyl-CoA (n-C14:0CoA) ⇌ 3-Oxohexadecanoyl-CoA + CoA | cytosol | 2.3.1.9 | WP_093784872.1 or WP_093785754.1 or WP_093786458.1 | -
3-hydroxyacyl-CoA dehydrogenase (3-oxohexadecanoyl-CoA) | 3-Oxohexadecanoyl-CoA + H+ + NADH ⇌ (S)-3-Hydroxyhexadecanoyl-CoA + NAD+ | cytosol | 1.1.1.35 | WP_093783402.1 or WP_093785223.1 or WP_093786459.1 | -
3-hydroxyacyl-CoA dehydrogenase (3-oxohexadecanoyl-CoA) | (S)-3-Hydroxyhexadecanoyl-CoA + NAD+ → 3-Oxohexadecanoyl-CoA + H+ + NADH | cytosol | 1.1.1.35 | WP_093783442.1 or WP_093785223.1 or WP_093786459.1 | -
Acetyl-CoA acyltransferase (hexadecanoyl-CoA), (r) | 3-Oxooctadecanoyl-CoA + CoA ⇌ Acetyl-CoA + Palmitoyl-CoA (n-C16:0CoA) | cytosol | - | WP_093784872.1 or WP_093785754.1 or WP_093786458.1 | -
Acetyl-CoA carboxylase | Acetyl-CoA + ATP + Bicarbonate → ADP + H+ + Malonyl-CoA + Phosphate | cytosol | 6.4.1.2 | - | -
Malonyl-CoA-ACP transacylase | Acyl carrier protein + Malonyl-CoA ⇌ CoA + Malonyl-[acyl-carrier protein] | cytosol | 2.3.1.86 | WP_093784757.1 | -
Fatty acid biosynthesis (n-C12:0) | Acetoacetyl-ACP + 14 H+ + 4 Malonyl-[acyl-carrier protein] + 10 NADPH → 4 Acyl carrier protein + 4 CO2 + Dodecanoyl-ACP (n-C12:0ACP) + 5 H2O + 10 NADP+ | cytosol | - | - | -
Acetyl-CoA ACP transacylase | Acyl carrier protein + Acetyl-CoA ⇌ Acetyl-ACP + CoA | cytosol | 2.3.1.86 | WP_093784326.1 or WP_093786258.1 or (WP_093785632.1 and WP_093786258.1) | -
Beta-ketoacyl-ACP synthase | Acetyl-ACP + H+ + Malonyl-[acyl-carrier protein] → Acyl carrier protein + Acetoacetyl-ACP + CO2 | cytosol | 2.3.1.86 | WP_093784326.1 or WP_093785324.1 or WP_093786258.1 | -
3-hydroxy-myristoyl-ACP synthesis | Dodecanoyl-ACP (n-C12:0ACP) + 2 H+ + Malonyl-[acyl-carrier protein] + NADPH → (R)-3-Hydroxytetradecanoyl-[acyl-carrier protein] + Acyl carrier protein + CO2 + NADP+ | cytosol | - | WP_093784326.1 and WP_093788367.1 | -
Beta-ketoacyl-ACP synthase (2) | Acetyl-CoA + H+ + Malonyl-[acyl-carrier protein] → Acetoacetyl-ACP + CO2 + CoA | cytosol | 2.3.1.180 | WP_093784034.1 or WP_093784326.1 or WP_093786258.1 | -
Malonyl-ACP decarboxylase | H+ + Malonyl-[acyl-carrier protein] → Acetyl-ACP + CO2 | cytosol | 4.1.1.87 | WP_093784326.1 or WP_093786258.1 | -
Acetyl-CoA C-acyltransferase (decanoyl-CoA) (r) | 3-Oxododecanoyl-CoA + CoA → Acetyl-CoA + Decanoyl-CoA (n-C10:0CoA) | cytosol | 2.3.1.9 | WP_093784872.1 or WP_093785754.1 or WP_093786458.1 | -
3-hydroxyacyl-CoA dehydrogenase (3-oxododecanoyl-CoA) | 3-Oxododecanoyl-CoA + H+ + NADH ⇌ (S)-3-Hydroxydodecanoyl-CoA + NAD+ | cytosol | 1.1.1.35 | WP_093783402.1 or WP_093785223.1 or WP_093786459.1 | -
3-hydroxyacyl-CoA dehydrogenase (3-oxododecanoyl-CoA) | (S)-3-Hydroxydodecanoyl-CoA + NAD+ → 3-Oxododecanoyl-CoA + H+ + NADH | cytosol | 1.1.1.35 | WP_093783442.1 or WP_093785223.1 or WP_093786459.1 | -
3-hydroxyacyl-CoA dehydrogenase (3-oxooctadecanoyl-CoA), peroxisomal | 3-Oxooctadecanoyl-CoA + H+ + NADH ⇌ (S)-3-Hydroxyoctadecanoyl-CoA + NAD+ | cytosol | 1.1.1.35 | WP_093783402.1 or WP_093785223.1 or WP_093786459.1 | -
3-hydroxyacyl-CoA dehydrogenase (3-oxooctadecanoyl-CoA) | (S)-3-Hydroxyoctadecanoyl-CoA + NAD+ → 3-Oxooctadecanoyl-CoA + H+ + NADH | cytosol | 1.1.1.35 | WP_093785223.1 or WP_093786459.1 | -